Organism: Providencia stuartii ATCC 25827
Category: Metabolite Pathway / Metabolic
Propagated by homology from SMP0001898

Summary:
Cobinamide is incorporated from the extracellular space through a transport system into the cytosol. Once inside the cytosol, cobinamide interacts with ATP through a cobinamide adenosyl transferase resulting in the release of a triphosphate and an adenosylcobinamide. The latter compound is then phosphorylated through an ATP-dependent cobinamide kinase resulting in the release of ADP, a hydrogen ion and adenosyl-cobinamide phosphate. This last compound then interacts with GTP and a hydrogen ion through a cobinamide-P guanylyltransferase resulting in the release of a pyrophosphate and an adenosylcobinamide-GDP. A dimethylbenzimidazole interacts with a nicotinate D-ribonucleotide through a nicotinate-nucleotide dimethylbenzumidazole phosphoribosyltransferase resulting in the release of a nicotinate, a hydrogen ion and an alpha-ribazole 5' phosphate. The adenosylcobinamide-GDP and the alpha-ribazole 5' phosphate interact together through a cobalamin 5' phosphate synthase resulting in the release of a hydrogen ion, a GMP and Adenosylcobalamin 5'-phosphate. The latter compound then interacts with a water molecule through an adenosylcbalamin 5' phosphate phosphatase resulting in the release of a phosphate and a coenzyme B12. Likewise a cobalamin molecule can interact with ATP through a cobalamin adenosyltransferase resulting in the release of a triphosphate and a coenzyme B12

Proteins:
Vitamin B12 import system permease protein BtuC; Protein tonB; Biopolymer transport protein exbB; Biopolymer transport protein exbD; Transporter; Probable phosphoglycerate mutase gpmB; Vitamin B12-binding protein

Genes in the diagram:
btuC, PROSTU_02257, PROSTU_02988, PROSTU_02744, exbB, exbD, rapA, PROSTU_03004, PROSTU_01637, gpmB, cobO, btuF

Compounds and other labels in the diagram:
Adenosine diphosphate; Adenosine triphosphate; adenosylcobalamin 5'-phosphate; Adenosyl cobinamide; Adenosylcobinamide-GDP; Adenosyl cobinamide phosphate; Cobalamin; Cobinamide; coenzyme B12; Cyanocobalamin; Dimethylbenzimidazole; Guanosine triphosphate; Hydrogen Ion; N1-(5-Phospho-a-D-ribosyl)-5,6-dimethylbenzimidazole; nicotinate β-D-ribonucleotide; Nicotinic acid; Phosphate; Protein; Pyrophosphate; Triphosphate; Water

Pathway: Adenosylcobalamin Salvage from Cobinamide (SMP0456714)